Betaine biosynthesis via choline pathway in Grimontia indica

Class: Amine and polyamine biosynthesis. Proteins placed by automatic annotation (unreviewed entries).

Sub-pathway: betaine from betaine aldehyde
Step 1 of 1: betaine-aldehyde dehydrogenase (EC 1.2.1.8); choline dehydrogenase (EC 1.1.99.1). Genes: betA (D515_00875, R1IRE9)
  betaine aldehyde + NAD(+) + H2O = glycine betaine + NADH + 2 H(+) [RHEA:15305]
  choline + A = betaine aldehyde + AH2 [RHEA:17433]
Step 1 of 1: betaine-aldehyde dehydrogenase (EC 1.2.1.8). Genes: betB (D515_00874, R1IH62)
  betaine aldehyde + NAD(+) + H2O = glycine betaine + NADH + 2 H(+) [RHEA:15305]
  betaine aldehyde + NADP(+) + H2O = glycine betaine + NADPH + 2 H(+) [RHEA:30067]

Not placed at a step:
Other members. Genes: betI (D515_00873, R1IXM1)
